Organism: Siphonobacter curvatus. Proteins placed by automatic annotation (unreviewed entries).

Sub-pathway: N(2)-acetyl-L-ornithine from L-glutamate
Step 2 of 4: acetylglutamate kinase (EC 2.7.2.8). Genes: argB (C5O19_06060, A0A2S7ITI6)
  N-acetyl-L-glutamate + ATP = N-acetyl-L-glutamyl 5-phosphate + ADP [RHEA:14629]
Step 3 of 4: N-acetyl-gamma-glutamyl-phosphate reductase (EC 1.2.1.38). Genes: argC (C5O19_06045, A0A2S7INE7)
  N-acetyl-L-glutamate 5-semialdehyde + phosphate + NADP(+) = N-acetyl-L-glutamyl 5-phosphate + NADPH + H(+) [RHEA:21588]

Sub-pathway: carbamoyl phosphate from bicarbonate
Step 1 of 1: carbamoyl-phosphate synthase (glutamine-hydrolyzing) (EC 6.3.5.5). Genes: carA (C5O19_00790, A0A2S7IKU3)
  hydrogencarbonate + L-glutamine + 2 ATP + H2O = carbamoyl phosphate + L-glutamate + 2 ADP + phosphate + 2 H(+) [RHEA:18633]
  L-glutamine + H2O = L-glutamate + NH4(+) [RHEA:15889]

Sub-pathway: L-arginine from L-ornithine and carbamoyl phosphate
Step 3 of 3: argininosuccinate lyase (EC 4.3.2.1). Genes: argH (C5O19_02410, A0A2S7ILD6)
  2-(N(omega)-L-arginino)succinate = fumarate + L-arginine [RHEA:24020]

Not placed at a step:
Member: N-succinylornithine carbamoyltransferase (EC 2.1.3.11). Genes: argF' (C5O19_06055, A0A2S7INB6)
  N(2)-succinyl-L-ornithine + carbamoyl phosphate = N(2)-succinyl-L-citrulline + phosphate + H(+) [RHEA:25884]
Other members. Genes: argG (C5O19_06040, A0A2S7INA9)

Pathway: L-arginine biosynthesis (amino-acid biosynthesis) in Siphonobacter curvatus.
